FAD biosynthesis in Nonomuraea longispora

Class: Cofactor biosynthesis. Proteins placed by automatic annotation (unreviewed entries).

Sub-pathway: FAD from FMN
Step 1 of 1: FAD synthase (EC 2.7.7.2); riboflavin kinase (EC 2.7.1.26). Genes: E1267_20990 (A0A4R4NC98)
  FMN + ATP + H(+) = FAD + diphosphate [RHEA:17237]
  riboflavin + ATP = FMN + ADP + H(+) [RHEA:14357]
